GDP-L-fucose biosynthesis via de novo pathway in Aythya fuligula

Class: Nucleotide-sugar biosynthesis. Proteins placed by automatic annotation (unreviewed entries).

Sub-pathway: GDP-L-fucose from GDP-alpha-D-mannose
Step 1 of 2: GDP-mannose 4,6-dehydratase (EC 4.2.1.47). Genes: GMDS (A0A6J3CJN9)
  GDP-alpha-D-mannose = GDP-4-dehydro-alpha-D-rhamnose + H2O [RHEA:23820]
Step 2 of 2: GDP-L-fucose synthase (EC 1.1.1.271). Genes: TSTA3 (A0A6J3CFJ5)
  GDP-beta-L-fucose + NADP(+) = GDP-4-dehydro-alpha-D-rhamnose + NADPH + H(+) [RHEA:18885]
